# Arginine and proline metabolism - Paracoccus kondratievae
KEGG pathway pkd00330
Organism: Paracoccus kondratievae (Prokaryotes > Bacteria > Alphaproteobacteria > Paracoccus)
The steps and any description are KEGG's general ones. This genome's genes are matched to them by orthology.
Class: Metabolism > Amino acid metabolism

Proline biosynthesis, glutamate => proline (module M00015, complete in this genome):
(1) L-Glutamate => L-Glutamyl 5-phosphate. ATP + L-Glutamate <=> ADP + L-Glutamyl 5-phosphate (R00239, EC 2.7.2.11). Catalysed by glutamate 5-kinase: F8A10_05385.
(2) L-Glutamyl 5-phosphate => L-Glutamate 5-semialdehyde. L-Glutamate 5-semialdehyde + Orthophosphate + NADP+ <=> L-Glutamyl 5-phosphate + NADPH + H+ (R03313, EC 1.2.1.41). Catalysed by glutamate-5-semialdehyde dehydrogenase: F8A10_17905.
(3) L-Glutamate 5-semialdehyde <=> (S)-1-Pyrroline-5-carboxylate. L-Glutamate 5-semialdehyde <=> (S)-1-Pyrroline-5-carboxylate + H2O (R03314). Non-enzymatic.
(4) (S)-1-Pyrroline-5-carboxylate <=> L-Proline. L-Proline + NADP+ <=> (S)-1-Pyrroline-5-carboxylate + NADPH + H+ (R01251, EC 1.5.1.2). Catalysed by pyrroline-5-carboxylate reductase: F8A10_02810, F8A10_05920.

Polyamine biosynthesis, arginine => ornithine => putrescine (module M00134, complete in this genome):
(1) L-Arginine => L-Ornithine. L-Arginine + H2O <=> L-Ornithine + Urea (R00551, EC 3.5.3.1). Catalysed by arginase: rocF (F8A10_03190).
(2) L-Ornithine => Putrescine. L-Ornithine <=> Putrescine + CO2 (R00670, EC 4.1.1.17). Catalysed by ornithine decarboxylase: F8A10_10265.

Proline degradation, proline => glutamate (module M00970, complete in this genome):
(1) L-Proline => (S)-1-Pyrroline-5-carboxylate. L-Proline + Quinone <=> (S)-1-Pyrroline-5-carboxylate + Hydroquinone (R01253, EC 1.5.5.2). Catalysed by RHH-type transcriptional regulator, proline utilization regulon repressor / proline dehydrogenase / delta 1-pyrroline-5-carboxylate dehydrogenase: putA (F8A10_13050).
(2) (S)-1-Pyrroline-5-carboxylate <=> L-Glutamate 5-semialdehyde. L-Glutamate 5-semialdehyde <=> (S)-1-Pyrroline-5-carboxylate + H2O (R03314). Non-enzymatic.
(3) L-Glutamate 5-semialdehyde => L-Glutamate. L-Glutamate 5-semialdehyde + NADP+ + H2O <=> L-Glutamate + NADPH + H+ (R13148, EC 1.2.1.88). Catalysed by RHH-type transcriptional regulator, proline utilization regulon repressor / proline dehydrogenase / delta 1-pyrroline-5-carboxylate dehydrogenase: putA.

GABA biosynthesis, prokaryotes, putrescine => GABA (module M00136, partly present):
(1) Putrescine => gamma-L-Glutamylputrescine. Reaction R07414. No gene is listed for this step.
(2) gamma-L-Glutamylputrescine => gamma-Glutamyl-gamma-aminobutyraldehyde. gamma-L-Glutamylputrescine + H2O + Oxygen <=> gamma-Glutamyl-gamma-aminobutyraldehyde + Ammonia + Hydrogen peroxide (R07415, EC 1.4.3.-). Catalysed by gamma-glutamylputrescine oxidase: F8A10_18760.
(3) gamma-Glutamyl-gamma-aminobutyraldehyde => 4-(L-gamma-Glutamylamino)butanoate. gamma-Glutamyl-gamma-aminobutyraldehyde + NAD+ + H2O <=> 4-(L-gamma-Glutamylamino)butanoate + NADH + H+ (R07417, EC 1.2.1.99). Catalysed by 4-(gamma-glutamylamino)butanal dehydrogenase: F8A10_17750. Alternatively: gamma-Glutamyl-gamma-aminobutyraldehyde + NADP+ + H2O <=> 4-(L-gamma-Glutamylamino)butanoate + NADPH + H+ (R07418, EC 1.2.1.99). Catalysed by 4-(gamma-glutamylamino)butanal dehydrogenase: F8A10_17750.
(4) 4-(L-gamma-Glutamylamino)butanoate => 4-Aminobutanoate. Reaction R07419. No gene is listed for this step.

Further reactions:
* N4-Acetylaminobutanal => 4-Acetamidobutanoate. N4-Acetylaminobutanal + NAD+ + H2O <=> 4-Acetamidobutanoate + NADH + H+ (R05050, EC 1.2.1.3). Catalysed by aldehyde dehydrogenase (NAD+): F8A10_05525, F8A10_07920, F8A10_11010.
* (S)-1-Pyrroline-5-carboxylate <=> L-Proline. L-Proline + NAD+ <=> (S)-1-Pyrroline-5-carboxylate + NADH + H+ (R01248, EC 1.5.1.2). Catalysed by pyrroline-5-carboxylate reductase: F8A10_02810, F8A10_05920.
* 4-Guanidinobutanal => 4-Guanidinobutanoate. 4-Guanidinobutanal + NAD+ + H2O <=> 4-Guanidinobutanoate + NADH + H+ (R03177, EC 1.2.1.54). Catalysed by 4-guanidinobutyraldehyde dehydrogenase / NAD-dependent aldehyde dehydrogenase: F8A10_04085.
* N-Carbamoylputrescine => Putrescine. N-Carbamoylputrescine + H2O <=> Putrescine + CO2 + Ammonia (R01152, EC 3.5.1.53). Catalysed by N-carbamoylputrescine amidase: F8A10_17370.
* 4-Aminobutyraldehyde => 4-Aminobutanoate. 4-Aminobutyraldehyde + NADP+ + H2O <=> 4-Aminobutanoate + NADPH + H+ (R01986, EC 1.2.1.3). Catalysed by aldehyde dehydrogenase (NAD+): F8A10_05525, F8A10_07920, F8A10_11010.
* 4-Aminobutyraldehyde => 4-Aminobutanoate. 4-Aminobutyraldehyde + NAD+ + H2O <=> 4-Aminobutanoate + NADH + H+ (R02549, EC 1.2.1.3, 1.2.1.-). Catalysed by aldehyde dehydrogenase (NAD+): F8A10_05525, F8A10_07920, F8A10_11010; 4-guanidinobutyraldehyde dehydrogenase / NAD-dependent aldehyde dehydrogenase: F8A10_04085.
* Carboxyspermidine => Spermidine. Carboxyspermidine <=> Spermidine + CO2 (R09081, EC 4.1.1.96). Catalysed by carboxynorspermidine decarboxylase: nspC (F8A10_03660).
* Creatinine => N-Methylhydantoin. Creatinine + H2O <=> N-Methylhydantoin + Ammonia (R02922, EC 3.5.4.21). Catalysed by cytosine/creatinine deaminase: F8A10_17520.
* N-Methylhydantoin <=> N-Carbamoylsarcosine. ATP + N-Methylhydantoin + 2 H2O <=> ADP + Orthophosphate + N-Carbamoylsarcosine (R03187, EC 3.5.2.14). Catalysed by N-methylhydantoinase A: F8A10_17030.
* L-Glutamate 5-semialdehyde => L-Glutamate. L-Glutamate 5-semialdehyde + NAD+ + H2O <=> L-Glutamate + NADH + H+ (R00245, EC 1.2.1.88). Catalysed by RHH-type transcriptional regulator, proline utilization regulon repressor / proline dehydrogenase / delta 1-pyrroline-5-carboxylate dehydrogenase: putA.
* (S)-1-Pyrroline-5-carboxylate => L-Glutamate. (S)-1-Pyrroline-5-carboxylate + NAD+ + 2 H2O <=> L-Glutamate + NADH + H+ (R00707, EC 1.2.1.88). Catalysed by RHH-type transcriptional regulator, proline utilization regulon repressor / proline dehydrogenase / delta 1-pyrroline-5-carboxylate dehydrogenase: putA.
* L-1-Pyrroline-3-hydroxy-5-carboxylate => Hydroxyproline. Hydroxyproline + NAD+ <=> L-1-Pyrroline-3-hydroxy-5-carboxylate + NADH + H+ (R03291, EC 1.5.1.2). Catalysed by pyrroline-5-carboxylate reductase: F8A10_02810, F8A10_05920.
* L-1-Pyrroline-3-hydroxy-5-carboxylate => Hydroxyproline. Hydroxyproline + NADP+ <=> L-1-Pyrroline-3-hydroxy-5-carboxylate + NADPH + H+ (R03293, EC 1.5.1.2). Catalysed by pyrroline-5-carboxylate reductase: F8A10_02810, F8A10_05920.
* L-4-Hydroxyglutamate semialdehyde => L-erythro-4-Hydroxyglutamate. L-erythro-4-Hydroxyglutamate + NADH + H+ <=> L-4-Hydroxyglutamate semialdehyde + NAD+ + H2O (R05051, EC 1.2.1.88). Catalysed by RHH-type transcriptional regulator, proline utilization regulon repressor / proline dehydrogenase / delta 1-pyrroline-5-carboxylate dehydrogenase: putA.
* L-erythro-4-Hydroxyglutamate => (4R)-4-Hydroxy-2-oxoglutarate. L-erythro-4-Hydroxyglutamate + 2-Oxoglutarate <=> (4R)-4-Hydroxy-2-oxoglutarate + L-Glutamate (R05052, EC 2.6.1.1). Catalysed by aspartate aminotransferase: F8A10_13070; aspartate aminotransferase: F8A10_09605.
* L-erythro-4-Hydroxyglutamate => (4R)-4-Hydroxy-2-oxoglutarate. D-Aspartate + (4R)-4-Hydroxy-2-oxoglutarate <=> Oxaloacetate + L-erythro-4-Hydroxyglutamate (R05053, EC 2.6.1.21). Catalysed by D-alanine transaminase: F8A10_08860.
* L-1-Pyrroline-3-hydroxy-5-carboxylate => L-erythro-4-Hydroxyglutamate. L-1-Pyrroline-3-hydroxy-5-carboxylate + NAD+ + 2 H2O <=> L-erythro-4-Hydroxyglutamate + NADH + H+ (R04444, EC 1.2.1.88). Catalysed by RHH-type transcriptional regulator, proline utilization regulon repressor / proline dehydrogenase / delta 1-pyrroline-5-carboxylate dehydrogenase: putA.
* L-1-Pyrroline-3-hydroxy-5-carboxylate => L-erythro-4-Hydroxyglutamate. L-1-Pyrroline-3-hydroxy-5-carboxylate + NADP+ + 2 H2O <=> L-erythro-4-Hydroxyglutamate + NADPH + H+ (R04445, EC 1.2.1.88). Catalysed by RHH-type transcriptional regulator, proline utilization regulon repressor / proline dehydrogenase / delta 1-pyrroline-5-carboxylate dehydrogenase: putA.
* Peptide => L-Proline. Peptide + H2O <=> L-Proline + Peptide (R00135, EC 3.4.11.5). Catalysed by proline iminopeptidase: pip (F8A10_09820).
* trans-3-Hydroxy-L-proline => 1-Pyrroline-2-carboxylate. trans-3-Hydroxy-L-proline <=> 1-Pyrroline-2-carboxylate + H2O (R04374, EC 4.2.1.77). Catalysed by trans-L-3-hydroxyproline dehydratase: F8A10_10080.
* Carboxynorspermidine => Norspermidine. Carboxynorspermidine <=> Norspermidine + CO2 (R09082, EC 4.1.1.96). Catalysed by carboxynorspermidine decarboxylase: nspC.
* cis-3-Hydroxy-L-proline => 1-Pyrroline-2-carboxylate. cis-3-Hydroxy-L-proline <=> 1-Pyrroline-2-carboxylate + H2O (R11625, EC 4.2.1.171). Catalysed by cis-L-3-hydroxyproline dehydratase: F8A10_10085.

Modules complete in this genome:
* Polyamine biosynthesis, arginine => ornithine => putrescine (M00134)
* Proline biosynthesis, glutamate => proline (M00015)
* Proline degradation, proline => glutamate (M00970)
